Sulfur metabolism - Mycolicibacterium neoaurum NRRL B-3805
KEGG pathway myn00920
Organism: Mycolicibacterium neoaurum NRRL B-3805 (Prokaryotes > Bacteria > Actinomycetota > Mycolicibacterium)
The steps and any description are KEGG's general ones. This genome's genes are matched to them by orthology.
Class: Metabolism > Energy metabolism

Sulfur is an essential element for life and the metabolism of organic sulfur compounds plays an important role in the global sulfur cycle. Sulfur occurs in various oxidation states ranging from +6 in sulfate to -2 in sulfide (H2S). Sulfate reduction can occur in both an energy consuming assimilatory pathway and an energy producing dissimilatory pathway. The assimilatory pathway, which is found in a wide range of organisms, produces reduced sulfur compounds for the biosynthesis of S-containing amino acids and does not lead to direct excretion of sulfide. In the dissimilatory pathway, which is restricted to obligatory anaerobic bacterial and archaeal lineages, sulfate (or sulfur) is the terminal electron acceptor of the respiratory chain producing large quantities of inorganic sulfide. Both pathways start from the activation of sulfate by reaction with ATP to form adenylyl sulfate (APS). In the assimilatory pathway APS is converted to 3'-phosphoadenylyl sulfate (PAPS) and then reduced to sulfite, and sulfite is further reduced to sulfide by the assimilatory sulfite reductase. In the dissimilatory pathway APS is directly reduced to sulfite, and sulfite is further reduced to sulfide by the dissimilatory sulfite reductase. The capacity for oxidation of sulfur is quite widespread among bacteria and archaea, comprising phototrophs and chemolithoautotrophs. The SOX (sulfur-oxidation) system is a well-known sulfur oxidation pathway and is found in both photosynthetic and non-photosynthetic sulfur-oxidizing bacteria. Green sulfur bacteria and purple sulfur bacteria carry out anoxygenic photosynthesis with reduced sulfur compounds such as sulfide and elemental sulfur, as well as thiosulfate (in some species with the SOX system), as the electron donor for photoautotrophic growth. In some chemolithoautotrophic sulfur oxidizers (such as Thiobacillus denitrificans), it has been suggested that dissimilatory sulfur reduction enzymes operate in the reverse direction, forming a sulfur oxidation pathway from sulfite to APS and then to sulfate.

## Assimilatory sulfate reduction, sulfate => H2S (module M00176, complete in this genome)
1) Sulfate <=> Adenylyl sulfate. ATP + Sulfate <=> Diphosphate + Adenylyl sulfate (R00529, EC 2.7.7.4). Catalysed by bifunctional enzyme CysN/CysC: MyAD_03765, MyAD_19990; sulfate adenylyltransferase subunit 2: MyAD_03770, MyAD_19995.
2) Adenylyl sulfate => 3'-Phosphoadenylyl sulfate. ATP + Adenylyl sulfate <=> ADP + 3'-Phosphoadenylyl sulfate (R00509, EC 2.7.1.25). Catalysed by bifunctional enzyme CysN/CysC: MyAD_03765, MyAD_19990.
3) 3'-Phosphoadenylyl sulfate => Sulfite. Thioredoxin + 3'-Phosphoadenylyl sulfate <=> Thioredoxin disulfide + Sulfite + Adenosine 3',5'-bisphosphate (R02021, EC 1.8.4.8). Catalysed by phosphoadenosine phosphosulfate reductase: MyAD_18475.
4) Sulfite <=> Hydrogen sulfide. Hydrogen sulfide + 3 NADP+ + 3 H2O <=> Sulfite + 3 NADPH + 3 H+ (R00858, EC 1.8.1.2). Catalysed by sulfite reductase (NADPH) flavoprotein alpha-component: MyAD_09990, MyAD_10810, MyAD_13775. Alternatively: Hydrogen sulfide + 6 Oxidized ferredoxin + 3 H2O <=> Sulfite + 6 Reduced ferredoxin + 6 H+ (R00859, EC 1.8.7.1). Catalysed by sulfite reductase (ferredoxin): MyAD_18470.

## Further reactions
3-(Methylthio)propanoate => 3-(Methylthio)propanoyl-CoA. ATP + 3-(Methylthio)propanoate + CoA <=> AMP + Diphosphate + 3-(Methylthio)propanoyl-CoA (R10820, EC 6.2.1.44). Catalysed by 3-(methylthio)propionyl---CoA ligase: MyAD_23435.
O-Acetyl-L-serine + Hydrogen sulfide => L-Cysteine. O-Acetyl-L-serine + Hydrogen sulfide <=> L-Cysteine + Acetate (R00897, EC 2.5.1.47). Catalysed by cysteine synthase: MyAD_24930.
3'-Phosphoadenylyl sulfate => Adenylyl sulfate. 3'-Phosphoadenylyl sulfate + H2O <=> Adenylyl sulfate + Orthophosphate (R00508, EC 3.1.3.7). Catalysed by 3'(2'), 5'-bisphosphate nucleotidase: MyAD_13860, MyAD_19985; bifunctional oligoribonuclease and PAP phosphatase NrnA: MyAD_11250.
O-Succinyl-L-homoserine + Hydrogen sulfide => Succinate + L-Homocysteine. O-Succinyl-L-homoserine + Hydrogen sulfide <=> L-Homocysteine + Succinate (R01288, EC 2.5.1.48, 2.5.1.-). Catalysed by cystathionine gamma-synthase: MyAD_21135; O-succinylhomoserine sulfhydrylase: MyAD_04575.
Hydrogen sulfide => Polysulfide. n Hydrogen sulfide + n Quinone <=> Polysulfide + n Hydroquinone (R10152, EC 1.8.5.4). Catalysed by sulfide:quinone oxidoreductase: MyAD_07575.
Thiosulfate => Sulfite. Thiosulfate + Cyanide ion <=> Sulfite + Thiocyanate (R01931, EC 2.8.1.1). Catalysed by thiosulfate/3-mercaptopyruvate sulfurtransferase: MyAD_03525, MyAD_08100, MyAD_23145.
L-Homoserine => O-Succinyl-L-homoserine. Succinyl-CoA + L-Homoserine <=> CoA + O-Succinyl-L-homoserine (R01777, EC 2.3.1.46). Catalysed by homoserine O-acetyltransferase/O-succinyltransferase: MyAD_07705, MyAD_23795.
Alkanesulfonate => Sulfite. Alkanesulfonate + Reduced FMN + Oxygen <=> Aldehyde + FMN + Sulfite + H2O (R07210, EC 1.14.14.5). Catalysed by alkanesulfonate monooxygenase: MyAD_10700, MyAD_18580.
Dimethyl sulfone => Methanesulfonic acid. Dimethyl sulfone + 2 Reduced FMN + 2 Oxygen <=> Methanesulfonic acid + Formaldehyde + 2 FMN + 2 H2O (R10203, EC 1.14.14.35). Catalysed by dimethylsulfone monooxygenase: MyAD_22060.
Methanesulfonic acid => Sulfite. Methanesulfonic acid + Reduced FMN + Oxygen <=> FMN + Sulfite + H2O + Formaldehyde (R10206, EC 1.14.14.34, 1.14.14.5). Catalysed by alkanesulfonate monooxygenase: MyAD_10700, MyAD_18580.

## Other genes on the map
MyAD_18515: sulfate ABC transporter substrate-binding protein [K23163]
MyAD_18510: sulfate ABC transporter permease [K02046]
MyAD_18505: sulfate ABC transporter [K02047]
MyAD_18500: sulfate ABC transporter ATP-binding protein [K02045; EC 7.3.2.3]
MyAD_01675: glycine/betaine ABC transporter substrate-binding protein [K15551]
MyAD_01680: ABC transporter permease [K15552]
MyAD_01670: ABC transporter [K10831; EC 7.6.2.7]
MyAD_05075: ABC transporter substrate-binding protein [K15553]
MyAD_12660: ABC transporter substrate-binding protein [K15553]
MyAD_05065: ABC transporter permease [K15554]
MyAD_12665: ABC transporter permease [K15554]
MyAD_05070: sulfonate ABC transporter ATP-binding protein [K15555; EC 7.6.2.14]
MyAD_12670: nitrate ABC transporter ATP-binding protein [K15555; EC 7.6.2.14]

## Modules complete in this genome
Assimilatory sulfate reduction, sulfate => H2S (M00176)
